Pathway: Ascorbate and aldarate metabolism - Gymnodinialimonas sp. 57CJ19
KEGG pathway gyj00053
Organism: Gymnodinialimonas sp. 57CJ19 (Prokaryotes > Bacteria > Alphaproteobacteria > Gymnodinialimonas)
The steps and any description are KEGG's general ones. This genome's genes are matched to them by orthology.
Class: Metabolism > Carbohydrate metabolism

[UDP-GlcA/GalA biosynthesis, UDP-Glc => UDP-GlcA => UDP-GalA (module M00999, complete in this genome)]
1. UDP-glucose => UDP-glucuronate. UDP-glucose + H2O + 2 NAD+ <=> UDP-glucuronate + 2 NADH + 2 H+ (R00286, EC 1.1.1.22). Catalysed by UDPglucose 6-dehydrogenase: AADW23_03285.
2. UDP-glucuronate <=> UDP-D-galacturonate (R01385, EC 5.1.3.6). Catalysed by UDP-glucuronate 4-epimerase: AADW23_03290.

[Further reactions]
* D-Glucuronolactone <=> D-Glucarate. D-Glucuronolactone + NAD+ + 2 H2O <=> D-Glucarate + NADH + H+ (R02957, EC 1.2.1.3). Catalysed by aldehyde dehydrogenase (NAD+): AADW23_02510, AADW23_06500, AADW23_06555.
* 2,5-Dioxopentanoate <=> 2-Oxoglutarate. 2,5-Dioxopentanoate + NADP+ + H2O <=> 2-Oxoglutarate + NADPH + H+ (R00264, EC 1.2.1.3). Catalysed by aldehyde dehydrogenase (NAD+): AADW23_02510, AADW23_06500, AADW23_06555.
* D-Galacturonate => D-Galactaro-1,5-lactone. D-Galacturonate + NAD+ <=> D-Galactaro-1,5-lactone + NADH + H+ (R10841, EC 1.1.1.203). Catalysed by uronate dehydrogenase: AADW23_08150.

[Modules complete in this genome]
* UDP-GlcA/GalA biosynthesis, UDP-Glc => UDP-GlcA => UDP-GalA (M00999)
